A KEGG organism pathway
Organism: Aquirhabdus parva (Prokaryotes > Bacteria > other Gammaproteobacteria > Aquirhabdus)
The steps and any description are KEGG's general ones. This genome's genes are matched to them by orthology.

Reactions:
* L-Glutamate => L-Glutamyl 5-phosphate. ATP + L-Glutamate <=> ADP + L-Glutamyl 5-phosphate (R00239, EC 2.7.2.11). Catalysed by glutamate 5-kinase: HYN46_07370.
* L-Glutamyl 5-phosphate => L-Glutamate 5-semialdehyde. L-Glutamate 5-semialdehyde + Orthophosphate + NADP+ <=> L-Glutamyl 5-phosphate + NADPH + H+ (R03313, EC 1.2.1.41). Catalysed by glutamate-5-semialdehyde dehydrogenase: HYN46_02055.

This pathway is Carbapenem biosynthesis - Aquirhabdus parva.
KEGG pathway mbah00332
Class: Metabolism > Biosynthesis of other secondary metabolites
